# TH
Organism: Homo sapiens

Predicted complexes listed under this subunit:
1. TH, KDM3B [hu.MAP3]
2. TH, MTFR2 [hu.MAP3]
3. TH, DNAJC12 [hu.MAP3]
4. TH, NFIC, KDM3B [hu.MAP3]
5. TH, KDM3B, RELL1 [hu.MAP3]
6. TH, NFIC, KDM3B, ZBTB34 [hu.MAP2]
7. TH, NFIC, KDM3B, DNAJC12 [hu.MAP3]
8. TH, MTFR2, KDM3B, ZBTB34 [hu.MAP3]
9. TH, KDM3B, ZBTB34 [hu.MAP2, hu.MAP3]
10. TH, NFIC, ZBTB37, KDM3B, ZBTB34, DNAJC12 [hu.MAP3]